Pathway: Riboflavin metabolism - Pseudodesulfovibrio aespoeensis
KEGG pathway das00740
Organism: Pseudodesulfovibrio aespoeensis (Prokaryotes > Bacteria > Thermodesulfobacteriota > Pseudodesulfovibrio)
Projected from a reference pathway through KEGG orthologs, so not all of it need apply to this organism.
Class: Metabolism > Metabolism of cofactors and vitamins

Riboflavin biosynthesis, plants and bacteria, GTP => riboflavin/FMN/FAD (module M00125, partly present):
1) GTP => 2,5-Diamino-6-(5-phospho-D-ribosylamino)pyrimidin-4(3H)-one. GTP + 4 H2O <=> Formate + 2,5-Diamino-6-(5-phospho-D-ribosylamino)pyrimidin-4(3H)-one + 2 Orthophosphate (R00425, EC 3.5.4.25). Catalysed by 3,4-dihydroxy 2-butanone 4-phosphate synthase / GTP cyclohydrolase II: Daes_2818.
2) 2,5-Diamino-6-(5-phospho-D-ribosylamino)pyrimidin-4(3H)-one => 5-Amino-6-(5'-phosphoribosylamino)uracil. 2,5-Diamino-6-(5-phospho-D-ribosylamino)pyrimidin-4(3H)-one + H2O <=> 5-Amino-6-(5'-phosphoribosylamino)uracil + Ammonia (R03459, EC 3.5.4.26). Catalysed by diaminohydroxyphosphoribosylaminopyrimidine deaminase / 5-amino-6-(5-phosphoribosylamino)uracil reductase: Daes_2813.
3) 5-Amino-6-(5'-phosphoribosylamino)uracil => 5-Amino-6-(5'-phospho-D-ribitylamino)uracil. 5-Amino-6-(5'-phospho-D-ribitylamino)uracil + NADP+ <=> 5-Amino-6-(5'-phosphoribosylamino)uracil + NADPH + H+ (R03458, EC 1.1.1.193). Catalysed by diaminohydroxyphosphoribosylaminopyrimidine deaminase / 5-amino-6-(5-phosphoribosylamino)uracil reductase: Daes_2813.
4) 5-Amino-6-(5'-phospho-D-ribitylamino)uracil => 5-Amino-6-(1-D-ribitylamino)uracil. Reaction R07280. No gene is listed for this step.
5) New starting compound: D-Ribulose 5-phosphate => L-3,4-Dihydroxybutan-2-one 4-phosphate. D-Ribulose 5-phosphate <=> L-3,4-Dihydroxybutan-2-one 4-phosphate + Formate (R07281, EC 4.1.99.12). Catalysed by 3,4-dihydroxy 2-butanone 4-phosphate synthase: Daes_2754; 3,4-dihydroxy 2-butanone 4-phosphate synthase / GTP cyclohydrolase II: Daes_2818.
6) 5-Amino-6-(1-D-ribitylamino)uracil + L-3,4-Dihydroxybutan-2-one 4-phosphate => 6,7-Dimethyl-8-(D-ribityl)lumazine. 5-Amino-6-(1-D-ribitylamino)uracil + L-3,4-Dihydroxybutan-2-one 4-phosphate <=> 6,7-Dimethyl-8-(D-ribityl)lumazine + 2 H2O + Orthophosphate (R04457, EC 2.5.1.78). Catalysed by 6,7-dimethyl-8-ribityllumazine synthase: Daes_2819.
7) 6,7-Dimethyl-8-(D-ribityl)lumazine => Riboflavin. 2 6,7-Dimethyl-8-(D-ribityl)lumazine <=> Riboflavin + 5-Amino-6-(1-D-ribitylamino)uracil (R00066, EC 2.5.1.9). Catalysed by riboflavin synthase: Daes_2816.
8) Riboflavin => FMN. ATP + Riboflavin <=> ADP + FMN (R00549, EC 2.7.1.26). Catalysed by riboflavin kinase / FMN adenylyltransferase: Daes_0874.
9) FMN => FAD. ATP + FMN <=> Diphosphate + FAD (R00161, EC 2.7.7.2). Catalysed by riboflavin kinase / FMN adenylyltransferase: Daes_0874.

Further reactions:
  Dimethylallyl phosphate + Reduced FMN => Prenylated FMNH2. Dimethylallyl phosphate + Reduced FMN <=> Prenylated FMNH2 + Orthophosphate (R11225, EC 2.5.1.129). Catalysed by flavin prenyltransferase: Daes_1235.
  Prenol => Dimethylallyl phosphate. Prenol + ATP <=> Dimethylallyl phosphate + ADP (R12897, EC 2.7.1.-). Catalysed by hydroxyethylthiazole kinase: Daes_2117.
